AGORA2 Staphylococcus cohnii hu 01: Ubiquinone and other terpenoid-quinone biosynthesis
Organism: Staphylococcus cohnii hu 01
24 reactions and 14 genes.

reaction | equation | compartment | EC | gene rule | PMID
Hydroxybenzoate octaprenyltransferase | 4-hydroxybenzoate + all-trans-Octaprenyl diphosphate -> 3-Octaprenyl-4-hydroxybenzoate + Diphosphate | cytosol | 2.5.1.39 | - | -
Octaprenyl-hydroxybenzoate decarboxylase | 3-Octaprenyl-4-hydroxybenzoate + H+ -> 2-Octaprenylphenol + CO2 | cytosol | 4.1.1.- | - | -
2-Octaprenylphenol hydroxylase (anaerobic) | 2-Octaprenylphenol + 2 ATP + 3 H2O + NAD+ -> 2-Octaprenyl-6-hydroxyphenol + 2 ADP + 3 H+ + NADH + 2 phosphate | cytosol | - | - | -
2-octaprenyl-6-hydroxyphenol methylase | 2-Octaprenyl-6-hydroxyphenol + S-Adenosyl-L-methionine -> 2-Octaprenyl-6-methoxyphenol + S-Adenosyl-L-homocysteine + H+ | cytosol | 2.1.1.222, 2.1.1.64 | g.213837.CDS.5051 | -
2-octaprenyl-6-methoxyphenol hydroxylase (anaerobic) | 2-Octaprenyl-6-methoxyphenol + 2 ATP + 3 H2O + NAD+ -> 2-Octaprenyl-6-methoxy-1,4-benzoquinol + 2 ADP + 3 H+ + NADH + 2 phosphate | cytosol | 1.14.13.- | - | -
2-Octaprenyl-6-methoxy-benzoquinol methylase | 2-Octaprenyl-6-methoxy-1,4-benzoquinol + S-Adenosyl-L-methionine -> 2-Octaprenyl-3-methyl-6-methoxy- 1,4-benzoquinol + S-Adenosyl-L-homocysteine + H+ | cytosol | 2.1.1.201 | - | -
2-Octaprenyl-3-methyl-6-methoxy-1,4-benzoquinol hydroxylase (anaerobic) | 2-Octaprenyl-3-methyl-6-methoxy- 1,4-benzoquinol + 2 ATP + 3 H2O + NAD+ -> 2-Octaprenyl-3-methyl-5-hydroxy-6-methoxy-1,4-benzoquinol + 2 ADP + 3 H+ + NADH + 2 phosphate | cytosol | 1.14.13.- | - | -
3-Dimethylubiquinonol 3-methyltransferase | 2-Octaprenyl-3-methyl-5-hydroxy-6-methoxy-1,4-benzoquinol + S-Adenosyl-L-methionine -> S-Adenosyl-L-homocysteine + H+ + Ubiquinol-8 | cytosol | 2.1.1.64 | - | -
S-adenosylmethione,2-demthylmenaquinone methyltransferase (menaquinone 7) | S-Adenosyl-L-homocysteine + Menaquinol 7 + NADP+ -> 2-Demethylmenaquinone 7 + S-Adenosyl-L-methionine + NADPH | cytosol | - | - | -
1,4-dihydroxy-2-naphthoate polyprenyltransferase | 2-Demethylmenaquinone 7 + CO2 + NADH + Diphosphate -> 1,4-Dihydroxy-2-naphthoate + all-trans-Heptaprenyl diphosphate + NAD+ | cytosol | 2.5.1.74 | - | -
1,4-dihydroxy-2-naphthoate octaprenyltransferase (EC 2.5.1.74) | 1,4-Dihydroxy-2-naphthoate + Phytyl diphosphate <-> CO2 + Demethylphylloquinone + H+ + Diphosphate | cytosol | 2.5.1.74 | g.213837.CDS.872 | -
2-heptaprenyl-1,4-naphthoquinone methyltransferase (EC 2.1.1.163) | S-Adenosyl-L-methionine + Demethylphylloquinone <-> S-Adenosyl-L-homocysteine + H+ + phylloquinone | cytosol | 2.1.1.- | (g.213837.CDS.3099 or g.213837.CDS.4137 or g.213837.CDS.2633) or g.213837.CDS.3095 or g.213837.CDS.5051 | -
S-adenosylmethione:2-demthylmenaquinone methyltransferase (menaquinone 8) | 2-Demethylmenaquinone 8 + S-Adenosyl-L-methionine <-> S-Adenosyl-L-homocysteine + H+ + Menaquinone 8 | cytosol | - | g.213837.CDS.4137 or g.213837.CDS.3099 or g.213837.CDS.2633 | -
1,4-dihydroxy-2-naphthoate octaprenyltransferase | 1,4-Dihydroxy-2-naphthoate + all-trans-Octaprenyl diphosphate -> 2-Demethylmenaquinone 8 + CO2 + H+ + Diphosphate | cytosol | - | - | -
1,4-dihydroxy-2-naphthoate octaprenyltransferase | 1,4-Dihydroxy-2-naphthoate + H+ + all-trans-Octaprenyl diphosphate -> 2-Demethylmenaquinol 8 + CO2 + Diphosphate | cytosol | 2.5.1.74 | g.213837.CDS.872 | -
isochorismate synthase | chorismate <-> Isochorismate | cytosol | 5.4.99.6 | g.213837.CDS.963 or g.213837.CDS.1030 | -
2 succinyl 6 hydroxy 2 4 cyclohexadiene 1 carboxylate synthase | 2-Oxoglutarate + H+ + Isochorismate <-> 2-Succinyl-6-hydroxy-2,4-cyclohexadiene-1-carboxylate + CO2 + Pyruvate | cytosol | 4.2.99.20, 2.2.1.9 | - | -
O-succinylbenzoate-CoA synthase | 2-Succinyl-6-hydroxy-2,4-cyclohexadiene-1-carboxylate -> H2O + o-Succinylbenzoate | cytosol | 4.2.1.- | g.213837.CDS.550 | -
o-succinylbenzoate-CoA ligase | ATP + CoA + o-Succinylbenzoate -> AMP + Diphosphate + O-Succinylbenzoyl-CoA | cytosol | 6.2.1.26 | g.213837.CDS.482 | -
1,4-dihydroxy-2-naphthoyl-CoA synthase | H+ + O-Succinylbenzoyl-CoA -> 1,4-Dihydroxy-2-naphthoyl-CoA + H2O | cytosol | - | - | -
1,4-dihydroxy-2-naphthoyl-CoA hydrolase | 1,4-Dihydroxy-2-naphthoyl-CoA + H2O -> CoA + 1,4-Dihydroxy-2-naphthoate + H+ | cytosol | - | - | -
naphthoate synthase | O-Succinylbenzoyl-CoA -> CoA + 1,4-Dihydroxy-2-naphthoate | cytosol | 4.1.3.36 | g.213837.CDS.2 or g.213837.CDS.4428 | -
2-succinyl-5-enolpyruvyl-6-hydroxy-3-cyclohexene-1-carboxylic-acid synthase | 2-Oxoglutarate + H+ + Isochorismate -> 2-Succinyl-5-enolpyruvyl-6-hydroxy-3-cyclohexene-1-carboxylate + CO2 | cytosol | 2.2.1.9 | g.213837.CDS.774 | -
2-succinyl-6-hydroxy-2,4-cyclohexadiene-1-carboxylate synthase | 2-Succinyl-5-enolpyruvyl-6-hydroxy-3-cyclohexene-1-carboxylate -> 2-Succinyl-6-hydroxy-2,4-cyclohexadiene-1-carboxylate + Pyruvate | cytosol | 4.2.99.20 | g.213837.CDS.339 | -

Genes: g.213837.CDS.4137, g.213837.CDS.3099, g.213837.CDS.2633, g.213837.CDS.872, g.213837.CDS.963, g.213837.CDS.1030, g.213837.CDS.2, g.213837.CDS.4428, g.213837.CDS.5051, g.213837.CDS.3095, g.213837.CDS.774, g.213837.CDS.339, g.213837.CDS.482, g.213837.CDS.550